Organism: Corynebacterium gerontici. Proteins placed by automatic annotation (unreviewed entries).

Sub-pathway: 5-phospho-alpha-D-ribose 1-diphosphate from D-ribose 5-phosphate (route I)
Step 1 of 1: ribose-phosphate diphosphokinase (EC 2.7.6.1). Genes: prs (CGERO_03750, A0A3G6IZ54)
  D-ribose 5-phosphate + ATP = 5-phospho-alpha-D-ribose 1-diphosphate + AMP + H(+) [RHEA:15609]

Pathway: 5-phospho-alpha-D-ribose 1-diphosphate biosynthesis (metabolic intermediate biosynthesis) in Corynebacterium gerontici.
